A KEGG organism pathway
Organism: Cucumis melo (muskmelon) (Eukaryotes > Plants > Eudicots > Cucumber family)
Derived from the reference map by orthology, which does not show that the pathway is active here.

## Reaction sequence 1
Step 1: L-Leucine <=> 4-Methyl-2-oxopentanoate. L-Leucine + 2-Oxoglutarate <=> 4-Methyl-2-oxopentanoate + L-Glutamate (R01090, EC 2.6.1.42). Catalysed by branched-chain amino acid aminotransferase: 103484883, 103487805.
Step 2: 4-Methyl-2-oxopentanoate + Enzyme N6-(lipoyl)lysine => [Dihydrolipoyllysine-residue (2-methylpropanoyl)transferase] S-(3-methylbutanoyl)dihydrolipoyllysine. 4-Methyl-2-oxopentanoate + Thiamin diphosphate <=> 3-Methyl-1-hydroxybutyl-ThPP + CO2 (R07601, EC 1.2.4.4). Catalysed by 2-oxoisovalerate dehydrogenase E1 component subunit alpha: 103485287, 103488700; 2-oxoisovalerate dehydrogenase E1 component subunit beta: 103492412. Then: 3-Methyl-1-hydroxybutyl-ThPP + Enzyme N6-(lipoyl)lysine <=> [Dihydrolipoyllysine-residue (2-methylpropanoyl)transferase] S-(3-methylbutanoyl)dihydrolipoyllysine + Thiamin diphosphate (R07602, EC 1.2.4.4). Catalysed by 2-oxoisovalerate dehydrogenase E1 component subunit alpha: 103485287, 103488700; 2-oxoisovalerate dehydrogenase E1 component subunit beta: 103492412.
Step 3: [Dihydrolipoyllysine-residue (2-methylpropanoyl)transferase] S-(3-methylbutanoyl)dihydrolipoyllysine => 3-Methylbutanoyl-CoA + Enzyme N6-(dihydrolipoyl)lysine. 3-Methylbutanoyl-CoA + Enzyme N6-(dihydrolipoyl)lysine <=> CoA + [Dihydrolipoyllysine-residue (2-methylpropanoyl)transferase] S-(3-methylbutanoyl)dihydrolipoyllysine (R04097, EC 2.3.1.168). Catalysed by 2-oxoisovalerate dehydrogenase E2 component (dihydrolipoyl transacylase): 103483861.
Step 4: Enzyme N6-(dihydrolipoyl)lysine => Enzyme N6-(lipoyl)lysine. Enzyme N6-(dihydrolipoyl)lysine + NAD+ <=> Enzyme N6-(lipoyl)lysine + NADH + H+ (R07618, EC 1.8.1.4). Catalysed by dihydrolipoyl dehydrogenase: 103483908, 103497765, 103497796.
Step 5: From the product of step 3: 3-Methylbutanoyl-CoA => 3-Methylcrotonyl-CoA. 3-Methylbutanoyl-CoA + FAD <=> 3-Methylcrotonyl-CoA + FADH2 (R04095, EC 1.3.8.4, 1.3.8.7). Catalysed by acyl-CoA dehydrogenase: 103483866; isovaleryl-CoA dehydrogenase: 103501934.
Step 6: 3-Methylcrotonyl-CoA => 3-Methylglutaconyl-CoA. ATP + 3-Methylcrotonyl-CoA + HCO3- <=> ADP + Orthophosphate + 3-Methylglutaconyl-CoA (R04138, EC 6.4.1.4). Catalysed by 3-methylcrotonyl-CoA carboxylase alpha subunit: 103492640; 3-methylcrotonyl-CoA carboxylase beta subunit: 103495245.
Step 7: 3-Methylglutaconyl-CoA <=> (S)-3-Hydroxy-3-methylglutaryl-CoA. (S)-3-Hydroxy-3-methylglutaryl-CoA <=> 3-Methylglutaconyl-CoA + H2O (R02085, EC 4.2.1.18). Catalysed by methylglutaconyl-CoA hydratase: 103490860.
Step 8: (S)-3-Hydroxy-3-methylglutaryl-CoA => Acetoacetate. (S)-3-Hydroxy-3-methylglutaryl-CoA <=> Acetyl-CoA + Acetoacetate (R01360, EC 4.1.3.4). Catalysed by hydroxymethylglutaryl-CoA lyase: 103486948, 103491459.

## Further reactions
* 3-Methyl-2-oxobutanoic acid + Thiamin diphosphate => 2-Methyl-1-hydroxypropyl-ThPP. 3-Methyl-2-oxobutanoic acid + Thiamin diphosphate <=> 2-Methyl-1-hydroxypropyl-ThPP + CO2 (R07599, EC 1.2.4.4). Catalysed by 2-oxoisovalerate dehydrogenase E1 component subunit alpha: 103485287, 103488700; 2-oxoisovalerate dehydrogenase E1 component subunit beta: 103492412.
* 2-Methyl-1-hydroxypropyl-ThPP + Enzyme N6-(lipoyl)lysine <=> [Dihydrolipoyllysine-residue (2-methylpropanoyl)transferase] S-(2-methylpropanoyl)dihydrolipoyllysine + Thiamin diphosphate (R07600, EC 1.2.4.4). Catalysed by 2-oxoisovalerate dehydrogenase E1 component subunit alpha: 103485287, 103488700; 2-oxoisovalerate dehydrogenase E1 component subunit beta: 103492412.
* (S)-3-Methyl-2-oxopentanoic acid + Thiamin diphosphate => 2-Methyl-1-hydroxybutyl-ThPP. (S)-3-Methyl-2-oxopentanoic acid + Thiamin diphosphate <=> 2-Methyl-1-hydroxybutyl-ThPP + CO2 (R07603, EC 1.2.4.4). Catalysed by 2-oxoisovalerate dehydrogenase E1 component subunit alpha: 103485287, 103488700; 2-oxoisovalerate dehydrogenase E1 component subunit beta: 103492412.
* Enzyme N6-(lipoyl)lysine + 2-Methyl-1-hydroxybutyl-ThPP => [Dihydrolipoyllysine-residue (2-methylpropanoyl)transferase] S-(2-methylbutanoyl)dihydrolipoyllysine + Thiamin diphosphate. 2-Methyl-1-hydroxybutyl-ThPP + Enzyme N6-(lipoyl)lysine <=> [Dihydrolipoyllysine-residue (2-methylpropanoyl)transferase] S-(2-methylbutanoyl)dihydrolipoyllysine + Thiamin diphosphate (R07604, EC 1.2.4.4). Catalysed by 2-oxoisovalerate dehydrogenase E1 component subunit alpha: 103485287, 103488700; 2-oxoisovalerate dehydrogenase E1 component subunit beta: 103492412.
* [Dihydrolipoyllysine-residue (2-methylpropanoyl)transferase] S-(2-methylbutanoyl)dihydrolipoyllysine => (S)-2-Methylbutanoyl-CoA + Enzyme N6-(dihydrolipoyl)lysine. (S)-2-Methylbutanoyl-CoA + Enzyme N6-(dihydrolipoyl)lysine <=> CoA + [Dihydrolipoyllysine-residue (2-methylpropanoyl)transferase] S-(2-methylbutanoyl)dihydrolipoyllysine (R03174, EC 2.3.1.168). Catalysed by 2-oxoisovalerate dehydrogenase E2 component (dihydrolipoyl transacylase): 103483861.
* (S)-2-Methylbutanoyl-CoA => 2-Methylbut-2-enoyl-CoA. (S)-2-Methylbutanoyl-CoA + Acceptor <=> 2-Methylbut-2-enoyl-CoA + Reduced acceptor (R03172, EC 1.3.8.7). Catalysed by acyl-CoA dehydrogenase: 103483866.
* 2-Methylbut-2-enoyl-CoA => (2S,3S)-3-Hydroxy-2-methylbutanoyl-CoA. (2S,3S)-3-Hydroxy-2-methylbutanoyl-CoA <=> 2-Methylbut-2-enoyl-CoA + H2O (R04204, EC 4.2.1.17). Catalysed by enoyl-CoA hydratase: 103497788.
* 2-Methylacetoacetyl-CoA => Propanoyl-CoA + Acetyl-CoA. Propanoyl-CoA + Acetyl-CoA <=> CoA + 2-Methylacetoacetyl-CoA (R00927, EC 2.3.1.16). Catalysed by acetyl-CoA acyltransferase 1: 103483502, 103494904, 103496981.
* Acetyl-CoA <=> Acetoacetyl-CoA. 2 Acetyl-CoA <=> CoA + Acetoacetyl-CoA (R00238, EC 2.3.1.16, 2.3.1.9). Catalysed by acetyl-CoA C-acetyltransferase: 103500505, 103502200; acetyl-CoA acyltransferase 1: 103483502, 103494904, 103496981.
* Acetyl-CoA + Acetoacetyl-CoA => (S)-3-Hydroxy-3-methylglutaryl-CoA. (S)-3-Hydroxy-3-methylglutaryl-CoA + CoA <=> Acetyl-CoA + H2O + Acetoacetyl-CoA (R01978, EC 2.3.3.10). Catalysed by hydroxymethylglutaryl-CoA synthase: 103490966.
* [Dihydrolipoyllysine-residue (2-methylpropanoyl)transferase] S-(2-methylpropanoyl)dihydrolipoyllysine => 2-Methylpropanoyl-CoA + Enzyme N6-(dihydrolipoyl)lysine. 2-Methylpropanoyl-CoA + Enzyme N6-(dihydrolipoyl)lysine <=> CoA + [Dihydrolipoyllysine-residue (2-methylpropanoyl)transferase] S-(2-methylpropanoyl)dihydrolipoyllysine (R02662, EC 2.3.1.168). Catalysed by 2-oxoisovalerate dehydrogenase E2 component (dihydrolipoyl transacylase): 103483861.
* 2-Methylpropanoyl-CoA => 2-Methylprop-2-enoyl-CoA. 2-Methylpropanoyl-CoA + Acceptor <=> 2-Methylprop-2-enoyl-CoA + Reduced acceptor (R02661, EC 1.3.8.7). Catalysed by acyl-CoA dehydrogenase: 103483866.
* 2-Methylprop-2-enoyl-CoA => (S)-3-Hydroxyisobutyryl-CoA. 2-Methylprop-2-enoyl-CoA + H2O <=> (S)-3-Hydroxyisobutyryl-CoA (R04224, EC 4.2.1.17). Catalysed by enoyl-CoA hydratase: 103497788.
* (S)-3-Hydroxyisobutyryl-CoA => (S)-3-Hydroxyisobutyrate. (S)-3-Hydroxyisobutyryl-CoA + H2O <=> CoA + (S)-3-Hydroxyisobutyrate (R05064, EC 3.1.2.4). Catalysed by 3-hydroxyisobutyryl-CoA hydrolase: 103483400, 103491956, 103493749, 103497637, 103503054.
* (S)-3-Hydroxyisobutyrate <=> (S)-Methylmalonate semialdehyde. (S)-3-Hydroxyisobutyrate + NAD+ <=> (S)-Methylmalonate semialdehyde + NADH + H+ (R05066, EC 1.1.1.31). Catalysed by 3-hydroxyisobutyrate dehydrogenase: 103496122, 103498120; 3-hydroxyisobutyrate/3-hydroxypropionate dehydrogenase: 103488390.
* (S)-Methylmalonate semialdehyde => Methylmalonate. (S)-Methylmalonate semialdehyde + NAD+ + H2O <=> Methylmalonate + NADH + H+ (R03869, EC 1.2.1.3). Catalysed by aldehyde dehydrogenase (NAD+): 103487598, 103487599, 103491518, 103493917, 103494364, 103496058; aldehyde dehydrogenase family 7 member A1: 103500684.
* Methylmalonate => (R)-Methylmalonyl-CoA. Methylmalonate + CoA + ATP <=> (R)-Methylmalonyl-CoA + AMP + Diphosphate (R03383, EC 6.2.1.-). Catalysed by malonyl-CoA/methylmalonyl-CoA synthetase: 103493370.
* 3-Methylcrotonyl-CoA <=> 3-Hydroxyisovaleryl-CoA. 3-Hydroxyisovaleryl-CoA <=> 3-Methylcrotonyl-CoA + H2O (R04137, EC 4.2.1.17). Catalysed by enoyl-CoA hydratase: 103497788.
* L-Valine <=> 3-Methyl-2-oxobutanoic acid. L-Valine + 2-Oxoglutarate <=> 3-Methyl-2-oxobutanoic acid + L-Glutamate (R01214, EC 2.6.1.42). Catalysed by branched-chain amino acid aminotransferase: 103484883, 103487805.
* (R)-3-Amino-2-methylpropanoate <=> 2-Methyl-3-oxopropanoate. (R)-3-Amino-2-methylpropanoate + Pyruvate <=> 2-Methyl-3-oxopropanoate + L-Alanine (R02050, EC 2.6.1.40). Catalysed by alanine-glyoxylate transaminase / (R)-3-amino-2-methylpropionate-pyruvate transaminase: 103486242, 103494397, 103502182.
* 2-Methyl-3-oxopropanoate => Propanoyl-CoA. 2-Methyl-3-oxopropanoate + CoA + NAD+ <=> Propanoyl-CoA + CO2 + NADH + H+ (R00922, EC 1.2.1.27). Catalysed by malonate-semialdehyde dehydrogenase (acetylating) / methylmalonate-semialdehyde dehydrogenase: 103484921, 103495370.
* L-Isoleucine <=> (S)-3-Methyl-2-oxopentanoic acid. L-Isoleucine + 2-Oxoglutarate <=> (S)-3-Methyl-2-oxopentanoic acid + L-Glutamate (R02199, EC 2.6.1.42). Catalysed by branched-chain amino acid aminotransferase: 103484883, 103487805.

## Compounds on the reference map, across all species
Acetyl-CoA; Thiamin diphosphate; Succinyl-CoA; Propanoyl-CoA; L-Leucine; 3-Methyl-2-oxobutanoic acid; Acetoacetate; L-Valine; 4-Methyl-2-oxopentanoate; Acetoacetyl-CoA; 2-Methyl-3-oxopropanoate; (S)-3-Hydroxy-3-methylglutaryl-CoA; L-Isoleucine; 2-Methylpropanoyl-CoA; (S)-3-Methyl-2-oxopentanoic acid; (S)-Methylmalonyl-CoA; (R)-3-Amino-2-methylpropanoate; (R)-Methylmalonyl-CoA; Methylmalonate; 3-Methylbutanoyl-CoA; 3-Methylcrotonyl-CoA; 3-Methylglutaconyl-CoA; L-3-Aminoisobutanoate; 2-Methylacetoacetyl-CoA; 2-Methylbut-2-enoyl-CoA; 2-Methylprop-2-enoyl-CoA; (2S,3S)-3-Hydroxy-2-methylbutanoyl-CoA; Branched chain fatty acid; 3-Hydroxyisovaleryl-CoA; (S)-3-Hydroxyisobutyryl-CoA; (S)-3-Hydroxyisobutyrate; (S)-Methylmalonate semialdehyde; Enzyme N6-(lipoyl)lysine; Enzyme N6-(dihydrolipoyl)lysine; 3-Methyl-1-hydroxybutyl-ThPP; [Dihydrolipoyllysine-residue (2-methylpropanoyl)transferase] S-(3-methylbutanoyl)dihydrolipoyllysine; 2-Methyl-1-hydroxypropyl-ThPP; [Dihydrolipoyllysine-residue (2-methylpropanoyl)transferase] S-(2-methylpropanoyl)dihydrolipoyllysine; 2-Methyl-1-hydroxybutyl-ThPP; [Dihydrolipoyllysine-residue (2-methylpropanoyl)transferase] S-(2-methylbutanoyl)dihydrolipoyllysine; (S)-2-Methylbutanoyl-CoA; 3-Hydroxyisovalerate

This pathway is Valine, leucine and isoleucine degradation - Cucumis melo (muskmelon).
KEGG pathway cmo00280
Class: Metabolism > Amino acid metabolism

## Modules complete in this genome
* Leucine degradation, leucine => acetoacetate + acetyl-CoA (M00036)

## Related pathways
* Citrate cycle (TCA cycle); Pyrimidine metabolism; Valine, leucine and isoleucine biosynthesis; Propanoate metabolism; Terpenoid backbone biosynthesis
